Organism: Phyllostachys edulis
Source: MapMan bin assignment (PLAZA 5.0)

Genes assigned to this bin (2):
- PH02Gene14314
- PH02Gene36431

MapMan bin: Protein homeostasis > protein quality control > ribosome-associated chaperone activities > co-chaperone (ZRF)
Identifier: 19.1.2.3
Parent bin: Protein homeostasis > protein quality control > ribosome-associated chaperone activities
